Phenylalanine, tyrosine and tryptophan biosynthesis - Penicillium oxalicum
KEGG pathway pou00400
Organism: Penicillium oxalicum (Eukaryotes > Fungi > Ascomycetes > Eurotiomycetes)
Projected from a reference pathway through KEGG orthologs, so not all of it need apply to this organism.
Only part of this genome's gene assignments is listed here.
Class: Metabolism > Amino acid metabolism

## Shikimate pathway, phosphoenolpyruvate + erythrose-4P => chorismate (module M00022, complete in this genome)
(1) Phosphoenolpyruvate + D-Erythrose 4-phosphate => 2-Dehydro-3-deoxy-D-arabino-heptonate 7-phosphate. Phosphoenolpyruvate + D-Erythrose 4-phosphate + H2O <=> 2-Dehydro-3-deoxy-D-arabino-heptonate 7-phosphate + Orthophosphate (R01826, EC 2.5.1.54). Catalysed by 3-deoxy-7-phosphoheptulonate synthase: POX_b02416, POX_b03392, POX_c04311.
(2) 2-Dehydro-3-deoxy-D-arabino-heptonate 7-phosphate => 3-Dehydroquinate. 2-Dehydro-3-deoxy-D-arabino-heptonate 7-phosphate <=> 3-Dehydroquinate + Orthophosphate (R03083, EC 4.2.3.4). Catalysed by 3-dehydroquinate synthase: POX_c03484; pentafunctional AROM polypeptide: POX_c03693.
(3) 3-Dehydroquinate <=> 3-Dehydroshikimate. 3-Dehydroquinate <=> 3-Dehydroshikimate + H2O (R03084, EC 4.2.1.10). Catalysed by 3-dehydroquinate dehydratase I: POX_h09444; 3-dehydroquinate dehydratase II: POX_d05555; pentafunctional AROM polypeptide: POX_c03693.
(4) 3-Dehydroshikimate <=> Shikimate. Shikimate + NADP+ <=> 3-Dehydroshikimate + NADPH + H+ (R02413, EC 1.1.1.25). Catalysed by pentafunctional AROM polypeptide: POX_c03693.
(5) Shikimate => Shikimate 3-phosphate. ATP + Shikimate <=> ADP + Shikimate 3-phosphate (R02412, EC 2.7.1.71). Catalysed by pentafunctional AROM polypeptide: POX_c03693.
(6) Shikimate 3-phosphate <=> 5-O-(1-Carboxyvinyl)-3-phosphoshikimate. Phosphoenolpyruvate + Shikimate 3-phosphate <=> Orthophosphate + 5-O-(1-Carboxyvinyl)-3-phosphoshikimate (R03460, EC 2.5.1.19). Catalysed by pentafunctional AROM polypeptide: POX_c03693.
(7) 5-O-(1-Carboxyvinyl)-3-phosphoshikimate => Chorismate. 5-O-(1-Carboxyvinyl)-3-phosphoshikimate <=> Chorismate + Orthophosphate (R01714, EC 4.2.3.5). Catalysed by chorismate synthase: POX_e06621.

## Tryptophan biosynthesis, chorismate => tryptophan (module M00023, complete in this genome)
(1) Chorismate => Anthranilate. Chorismate + Ammonia <=> Anthranilate + Pyruvate + H2O (R00985, EC 4.1.3.27). Catalysed by anthranilate synthase component I: POX_a01749; anthranilate synthase / indole-3-glycerol phosphate synthase / phosphoribosylanthranilate isomerase: POX_c03610. Alternatively: Chorismate + L-Glutamine <=> Anthranilate + Pyruvate + L-Glutamate (R00986, EC 4.1.3.27). Catalysed by anthranilate synthase component I: POX_a01749; anthranilate synthase / indole-3-glycerol phosphate synthase / phosphoribosylanthranilate isomerase: POX_c03610.
(2) Anthranilate <=> N-(5-Phospho-D-ribosyl)anthranilate. N-(5-Phospho-D-ribosyl)anthranilate + Diphosphate <=> Anthranilate + 5-Phospho-alpha-D-ribose 1-diphosphate (R01073, EC 2.4.2.18). Catalysed by anthranilate phosphoribosyltransferase: POX_a00585, POX_a01421.
(3) N-(5-Phospho-D-ribosyl)anthranilate <=> 1-(2-Carboxyphenylamino)-1-deoxy-D-ribulose 5-phosphate (R03509, EC 5.3.1.24). Catalysed by anthranilate synthase / indole-3-glycerol phosphate synthase / phosphoribosylanthranilate isomerase: POX_c03610.
(4) 1-(2-Carboxyphenylamino)-1-deoxy-D-ribulose 5-phosphate <=> Indoleglycerol phosphate. 1-(2-Carboxyphenylamino)-1-deoxy-D-ribulose 5-phosphate <=> Indoleglycerol phosphate + CO2 + H2O (R03508, EC 4.1.1.48). Catalysed by anthranilate synthase / indole-3-glycerol phosphate synthase / phosphoribosylanthranilate isomerase: POX_c03610.
(5) Indoleglycerol phosphate <=> L-Tryptophan. L-Serine + Indoleglycerol phosphate <=> L-Tryptophan + D-Glyceraldehyde 3-phosphate + H2O (R02722, EC 4.2.1.20). Catalysed by tryptophan synthase: POX_a01284, POX_a01862, POX_b03040, POX_e06808; tryptophan synthase beta chain: POX_g09268.

## Phenylalanine biosynthesis, chorismate => phenylpyruvate => phenylalanine (module M00024, complete in this genome)
(1) Chorismate <=> Prephenate (R01715, EC 5.4.99.5). Catalysed by chorismate mutase: POX_d05412.
(2) Prephenate => Phenylpyruvate. Prephenate <=> Phenylpyruvate + H2O + CO2 (R01373, EC 4.2.1.51). Catalysed by prephenate dehydratase: POX_e06329.
(3) Phenylpyruvate <=> L-Phenylalanine. L-Phenylalanine + 2-Oxoglutarate <=> Phenylpyruvate + L-Glutamate (R00694, EC 2.6.1.1, 2.6.1.5, 2.6.1.57, 2.6.1.9). Catalysed by histidinol-phosphate aminotransferase: POX_c03733; aromatic amino acid aminotransferase I / 2-aminoadipate transaminase: POX_a00237, POX_a01329; aspartate aminotransferase, cytoplasmic: POX_f07530, POX_f07855; aspartate aminotransferase, mitochondrial: POX_f08050.

## Tyrosine biosynthesis, chorismate => HPP => tyrosine (module M00025, complete in this genome)
(1) Chorismate <=> Prephenate. Reaction R01715 (POX_d05412), as in step 1 of module M00024.
(2) Prephenate <=> 3-(4-Hydroxyphenyl)pyruvate. Prephenate + NADP+ <=> 3-(4-Hydroxyphenyl)pyruvate + CO2 + NADPH + H+ (R01730, EC 1.3.1.13). Catalysed by prephenate dehydrogenase (NADP+): POX_f07938.
(3) 3-(4-Hydroxyphenyl)pyruvate <=> L-Tyrosine. L-Tyrosine + 2-Oxoglutarate <=> 3-(4-Hydroxyphenyl)pyruvate + L-Glutamate (R00734, EC 2.6.1.1, 2.6.1.5, 2.6.1.57, 2.6.1.9). Catalysed by histidinol-phosphate aminotransferase: POX_c03733; aromatic amino acid aminotransferase I / 2-aminoadipate transaminase: POX_a00237, POX_a01329; aspartate aminotransferase, cytoplasmic: POX_f07530, POX_f07855; aspartate aminotransferase, mitochondrial: POX_f08050.

## Further reactions
* L-Arogenate => L-Phenylalanine. L-Arogenate <=> L-Phenylalanine + H2O + CO2 (R00691, EC 4.2.1.51). Catalysed by prephenate dehydratase: POX_e06329.
* 3-Dehydroshikimate => 3,4-Dihydroxybenzoate. 3-Dehydroshikimate <=> 3,4-Dihydroxybenzoate + H2O (R01627, EC 4.2.1.118). Catalysed by 3-dehydroshikimate dehydratase: POX_d05551, POX_d06136.
* Indoleglycerol phosphate <=> Indole. Indoleglycerol phosphate <=> Indole + D-Glyceraldehyde 3-phosphate (R02340, EC 4.2.1.20). Catalysed by tryptophan synthase beta chain: POX_g09268.
* Indole => L-Tryptophan. L-Serine + Indole <=> L-Tryptophan + H2O (R00674, EC 4.2.1.20). Catalysed by tryptophan synthase beta chain: POX_g09268.
* Quinate <=> 3-Dehydroquinate. Quinate + NAD+ <=> 3-Dehydroquinate + NADH + H+ (R01872, EC 1.1.1.24). Catalysed by quinate dehydrogenase: POX_d05553.

## Modules complete in this genome
* Shikimate pathway, phosphoenolpyruvate + erythrose-4P => chorismate (M00022)
* Tryptophan biosynthesis, chorismate => tryptophan (M00023)
* Phenylalanine biosynthesis, chorismate => phenylpyruvate => phenylalanine (M00024)
* Tyrosine biosynthesis, chorismate => HPP => tyrosine (M00025)
